Pentose phosphate pathway in Faecalicatena orotica

Class: Carbohydrate degradation. Proteins placed by automatic annotation (unreviewed entries).

Sub-pathway: D-ribose 5-phosphate from D-ribulose 5-phosphate (non-oxidative stage)
Step 1 of 1: ribose-5-phosphate isomerase (EC 5.3.1.6). Genes: rpiA (A8806_1095, A0A2Y9CA88)
  aldehydo-D-ribose 5-phosphate = D-ribulose 5-phosphate [RHEA:14657]

Sub-pathway: D-glyceraldehyde 3-phosphate and beta-D-fructose 6-phosphate from D-ribose 5-phosphate and D-xylulose 5-phosphate (non-oxidative stage)
Step 2 of 3: transaldolase (EC 2.2.1.2). Genes: tal (A8806_104122, A0A2Y9C4W9)
  D-sedoheptulose 7-phosphate + D-glyceraldehyde 3-phosphate = D-erythrose 4-phosphate + beta-D-fructose 6-phosphate [RHEA:17053]

Sub-pathway: D-ribulose 5-phosphate from D-glucose 6-phosphate (oxidative stage)
Step 1 of 3: glucose-6-phosphate dehydrogenase (NADP(+)) (EC 1.1.1.49); glucose-6-phosphate dehydrogenase [NAD(P)(+)] (EC 1.1.1.363). Genes: zwf (A8806_1096, A0A2Y9BF27)
  D-glucose 6-phosphate + NADP(+) = 6-phospho-D-glucono-1,5-lactone + NADPH + H(+) [RHEA:15841]
Step 3 of 3: phosphogluconate dehydrogenase (NADP(+)-dependent, decarboxylating) (EC 1.1.1.44). Genes: A8806_1097 (A0A2Y9BGG3)
  6-phospho-D-gluconate + NADP(+) = D-ribulose 5-phosphate + CO2 + NADPH [RHEA:10116]
